Rubisco shunt

Organism: Theobroma cacao
Source: CocoaCyc enzyme list, placed on PMN pathways by enzyme name (computationally predicted pathway/genome database)

Reactions in order:
1. β-D-fructofuranose 6-phosphate + D-glyceraldehyde 3-phosphate <=> D-erythrose 4-phosphate + D-xylulose 5-phosphate (EC 2.2.1.1; 2TRANSKETO-RXN)
   enzyme: transketolase, encoded by Thecc.10G076900, Thecc.01G378700
2. β-D-fructofuranose 6-phosphate + D-erythrose 4-phosphate <=> D-sedoheptulose 7-phosphate + D-glyceraldehyde 3-phosphate (EC 2.2.1.2; TRANSALDOL-RXN)
   enzyme: transaldolase, encoded by Thecc.02G191400, Thecc.03G257000, Thecc.01G378700
3. D-sedoheptulose 7-phosphate + D-glyceraldehyde 3-phosphate <=> D-ribose 5-phosphate + D-xylulose 5-phosphate (EC 2.2.1.1; 1TRANSKETO-RXN)
   enzyme: transketolase, encoded by Thecc.10G076900, Thecc.01G378700
4. D-ribose 5-phosphate <=> D-ribulose 5-phosphate (EC 5.3.1.6; RIB5PISOM-RXN)
   enzyme: ribose-5-phosphate isomerase, encoded by Thecc.05G286600, Thecc.02G278500, Thecc.05G288500, Thecc.06G007400
5. D-xylulose 5-phosphate <=> D-ribulose 5-phosphate (EC 5.1.3.1; RIBULP3EPIM-RXN)
   enzyme: ribulose-phosphate 3-epimerase, encoded by Thecc.04G033500, Thecc.03G093200
   follows step 3
6. D-ribulose 5-phosphate + ATP => H+ + D-ribulose-1,5-bisphosphate + ADP (EC 2.7.1.19; PHOSPHORIBULOKINASE-RXN)
   enzyme: phosphoribulokinase, encoded by Thecc.03G313800
   follows step 4
7. D-ribulose-1,5-bisphosphate + CO2 + H2O => 2 3-phospho-D-glycerate + 2 H+ (EC 4.1.1.39; RIBULOSE-BISPHOSPHATE-CARBOXYLASE-RXN)
   enzyme: ribulose bisphosphate carboxylase, encoded by Thecc.02G230600, Thecc.03G035100, Thecc.09G176100, Thecc.04G134500, Thecc.02G230300
8. 3-phospho-D-glycerate <=> 2-phospho-D-glycerate (EC 5.4.2.12; 3PGAREARR-RXN)
   enzyme: 2,3-bisphosphoglycerate-independent phosphoglycerate mutase, encoded by Thecc.10G133200, Thecc.07G119800, Thecc.04G001100, Thecc.04G170500, Thecc.04G001000
9. 2-phospho-D-glycerate <=> phosphoenolpyruvate + H2O (EC 4.2.1.11; 2PGADEHYDRAT-RXN)
   enzyme: enolase, encoded by Thecc.03G161200, Thecc.09G308200, Thecc.03G113500, Thecc.05G088500, Thecc.05G080300
   follows step 7
10. H+ + phosphoenolpyruvate + ADP => pyruvate + ATP (EC 2.7.1.40; PEPDEPHOS-RXN)
   enzyme: pyruvate kinase, encoded by Thecc.09G198100, Thecc.01G269100, Thecc.10G096200, Thecc.02G120700, Thecc.05G254700, Thecc.03G232400, Thecc.03G189300, Thecc.05G078600, Thecc.03G194500, Thecc.03G189800, Thecc.05G139100, Thecc.02G151500, Thecc.04G241800
   follows step 7

Genes (39): Thecc.10G076900, Thecc.01G378700, Thecc.02G191400, Thecc.03G257000, Thecc.05G286600, Thecc.02G278500, Thecc.05G288500, Thecc.06G007400, Thecc.04G033500, Thecc.03G093200, Thecc.03G313800, Thecc.02G230600, Thecc.03G035100, Thecc.09G176100, Thecc.04G134500, Thecc.02G230300, Thecc.10G133200, Thecc.07G119800, Thecc.04G001100, Thecc.04G170500, Thecc.04G001000, Thecc.03G161200, Thecc.09G308200, Thecc.03G113500, Thecc.05G088500, Thecc.05G080300, Thecc.09G198100, Thecc.01G269100, Thecc.10G096200, Thecc.02G120700, Thecc.05G254700, Thecc.03G232400, Thecc.03G189300, Thecc.05G078600, Thecc.03G194500, Thecc.03G189800, Thecc.05G139100, Thecc.02G151500, Thecc.04G241800

Identifier: PWY-5723
Pathway class: Generation of Precursor Metabolites and Energy
Linked pathways: pyruvate -> pyruvate decarboxylation to acetyl CoA
Evidence in the reference record: computational

Summary (from the reference record of this pathway):
Oil is a major carbon reserve in most plant seeds. Conversion of carbohydrates to oil is generally achieved by glycolysis I (from glucose 6-phosphate) and glycolysis IV (plant cytosol). Pyruvate, the end product of glycolysis, is further decarboxylated to acetyl-CoA, the precursor for fatty acid and oil biosynthesis. However, in the process, one-third of carbon is lost as CO2. An elegant experiment recently reported by Schwender et. al.[PMID 15592419], illustrated the existence of a Rubisco shunt. Comparing to glycolysis, the Rubisco shunt results in an increase of carbon conversion efficiency, yielding 20% more acetyl-CoA with 40% less carbon loss. They further showed that in oilseed rape, the Rubisco shunt is responsible for the production of 37% -75% of phosphoglycerate in the developing embryo. There are three stages in the Rubisco shunt. Stage I is composed of the non-oxidative pentose phosphate pathway (in reverse direction of what is shown in pentose phosphate pathway (non-oxidative branch)), where a series re-arrangement of carbon skeleton converts the six-carbon sugar fructose-6-phosphate to the five-carbon sugar ribulose-5-phosphate. Ribulose-5-phosphate is further converted to ribulose-1,5-bisphosphate. The net change is: 5 fructose-6-phosphate = 6 ribulose-1,5-bisphosphate Stage II is catalyzed by the carboxylase activity of Rubisco, which fixes one molecule CO2 with one molecule ribulose-1,5-bisphosphate yielding two molecules three-carbon phosphoglycerate. The net change is: 6 ribulose-1,5-bisphosphate + 6 CO2 = 12 phosphoglycerate In stage III, phosphoglycerate is converted to pyruvate via the later steps of glycolysis. Pyruvate is further metabolized to acetyl-CoA which fuels fatty acid biosynthesis (fatty acid biosynthesis initiation I and seed oil (diacylglycerol and triacylglycerol biosynthesis) accumulation. The net change is: 12 phosphoglycerate = 12 acetyl-CoA + 12 CO2 Overall, the net carbon stoichiometry via Rubisco shunt is: 5 fructose-6-phosphate = 12 acetyl-CoA + 6 CO2 Comparing to glycolysis: 5 fructose-6-phosphate = 10 acetyl-CoA + 10 CO2 Thus Rubisco shunt allows the conversion of carbohydrate into 20% more acetyl-CoA than glycolysis, and has 40% less carbon loss as CO2. Note that there is no active Calvin-Benson-Bassham cycle following the Rubisco step in developing seeds. This allows the continuation of Rubisco shunt to stage III. The whole pathway is located in the plastid.
